Organism: Medicago truncatula
Source: MapMan bin assignment (PLAZA 5.0)

Subgroup 1 (14):
Medtr3g110180, Medtr8g018310, Medtr1g075870, Medtr2g099670, Medtr1g004990, Medtr2g039930, Medtr1g069720, Medtr0492s0030, Medtr6g087070, Medtr1g042280, Medtr4g126010, Medtr8g102930, Medtr7g097160, Medtr0543s0020

Subgroup 2 (6):
Medtr1g007150, Medtr8g014050, Medtr3g110240, Medtr7g085540, Medtr7g006030, Medtr1g116210

MapMan bin: Protein modification > phosphorylation > CK protein kinase superfamily
Identifier: 18.4.4
Parent bin: Protein modification > phosphorylation
Child terms with annotated genes: Protein modification > phosphorylation > CK protein kinase superfamily > protein kinase (CKL) (14); Protein modification > phosphorylation > CK protein kinase superfamily > protein kinase (MLK) (6)
